# Two-component system - Halorubrum salinarum
KEGG pathway hsai02020
Organism: Halorubrum salinarum (Prokaryotes > Archaea > Methanobacteriota > Halorubrum)
The steps and any description are KEGG's general ones. This genome's genes are matched to them by orthology.
Class: Environmental Information Processing > Signal transduction

Interactions and regulation (reference wiring, genes placed by orthology):
  The complex of HPS36_09035 [cheA] + HPS36_02900 [mcp] group (HPS36_02900 [mcp], HPS36_05135 [mcp], HPS36_06090 [mcp], HPS36_07045 [mcp], HPS36_09340 [mcp], HPS36_10785 [mcp], HPS36_12240 [mcp], HPS36_15460 [mcp], HPS36_15490 [mcp]) + HPS36_09025 [cheW] activates HPS36_02655 [cheY]/HPS36_07990 [cheY] and cheB by phosphorylation.
  cheB inhibits HPS36_02900 [mcp] group by demethylation.
  HPS36_09040 [cheR] activates HPS36_02900 [mcp] group by methylation.

Genes:
  HPS36_00195: response regulator [K07658]
  HPS36_04370: PstS family phosphate ABC transporter substrate-binding protein [K02040]
  HPS36_11230: substrate-binding domain-containing protein [K02040]
  HPS36_11415: COX15/CtaA family protein [K02259; EC 1.17.99.9]
  HPS36_01325: CoA ester lyase [K01644; EC 4.1.3.34]
  HPS36_12160: CoA ester lyase [K01644; EC 4.1.3.34]
  HPS36_08650: triphosphoribosyl-dephospho-CoA synthase [K05966; EC 2.4.2.52]
  HPS36_11505: OFA family MFS transporter [K08177]
  HPS36_15720: OFA family MFS transporter [K08177]
  glnA (HPS36_08420): type I glutamate--ammonia ligase [K01915; EC 6.3.1.2]
  HPS36_02910: thiolase family protein [K00626; EC 2.3.1.9]
  HPS36_06790: thiolase family protein [K00626; EC 2.3.1.9]
  HPS36_14525: thiolase domain-containing protein [K00626; EC 2.3.1.9]
  HPS36_09040: protein-glutamate O-methyltransferase CheR [K00575; EC 2.1.1.80]
  HPS36_02900: HAMP domain-containing protein [K03406]
  HPS36_05135: methyl-accepting chemotaxis protein [K03406]
  HPS36_06090: methyl-accepting chemotaxis protein [K03406]
  HPS36_07045: methyl-accepting chemotaxis protein [K03406]
  HPS36_09340: HAMP domain-containing protein [K03406]
  HPS36_10785: methyl-accepting chemotaxis protein [K03406]
  HPS36_12240: methyl-accepting chemotaxis protein [K03406]
  HPS36_15460: HAMP domain-containing protein [K03406]
  HPS36_15490: methyl-accepting chemotaxis protein [K03406]
  HPS36_09025: purine-binding chemotaxis protein CheW [K03408]
  HPS36_09035: chemotaxis protein CheA [K03407; EC 2.7.13.3]
  HPS36_02655: response regulator [K03413]
  HPS36_07990: response regulator [K03413]
  cheB (HPS36_09030): chemotaxis-specific protein-glutamate methyltransferase CheB [K03412; EC 3.1.1.61, 3.5.1.44]
  wecB (HPS36_03905): UDP-N-acetylglucosamine 2-epimerase (non-hydrolyzing) [K01791; EC 5.1.3.14]
  HPS36_03910: nucleotide sugar dehydrogenase [K02472; EC 1.1.1.336]
